Organism: Callithrix jacchus

Ligands in cell-cell communication lists:
- [this receptor]: listed by ConnectomeDB2025; inferred from the human pair; PMID 25171406

Receptor: PCDHB7